Aromatic Compound degradation in Thalassomonas actiniarum A5K 106
Subsystem of EMBL GEMs Thalassomonas actiniarum A5K 106, a genome-scale metabolic model of Thalassomonas actiniarum A5K 106. It holds 6 reactions and 2 genes.
The model file names no subsystems; reactions are grouped by the subsystem or pathway that their identifiers have in BiGG, VMH, KEGG or MetaCyc, so a group may be only a fragment of its pathway.

1. Benzoylsuccinyl-CoA thiolase (BSCT)
   Coenzyme A + 4 H+ + O-Succinylbenzoyl-CoA ⇌ Succinyl-CoA + Benzoyl-CoA  (cytosol)

2. Succinyl:4-hydroxybenzoate CoA transferase (SUCBZT2)
   4-Hydroxybenzoate + Succinyl-CoA ⇌ Succinate + 4 hydroxybenoyl CoA  (cytosol)

3. Benzaldehyde dehydrogenase (BZDH), EC 1.2.1.29
   H2O + Nicotinamide adenine dinucleotide + Benzaldehyde → 2 H+ + Nicotinamide adenine dinucleotide - reduced + Benzoate  (cytosol)
   Genes: WP_044835428.1

4. Benzoate CoA ligase (BCOALIG), EC 6.2.1.25
   ATP + Coenzyme A + 4 H+ + Benzoate → AMP + Diphosphate + Benzoyl-CoA  (cytosol)
   Genes: WP_044831123.1

5. VNDH 2 (VNDH_2), EC 1.2.1.64
   H2O + Nicotinamide adenine dinucleotide + 4-Hydroxybenzaldehyde → 4-Hydroxybenzoate + 2 H+ + Nicotinamide adenine dinucleotide - reduced  (cytosol)
   Genes: WP_044835428.1

6. 4-hydroxybenzoate--coenzyme A ligase (BCOALIG2), EC 6.2.1.27
   4-Hydroxybenzoate + ATP + Coenzyme A → AMP + Diphosphate + 4 hydroxybenoyl CoA  (cytosol)
   Genes: WP_044831123.1